Tricarboxylic acid cycle in Paenibacillus xylanivorans

Class: Carbohydrate metabolism. Proteins placed by automatic annotation (unreviewed entries).

Sub-pathway: (S)-malate from fumarate
Step 1 of 1: fumarate hydratase (EC 4.2.1.2). Genes: fumC (AMS66_16925, A0A0M9BN92)
  (S)-malate = fumarate + H2O [RHEA:12460]

Sub-pathway: oxaloacetate from (S)-malate (quinone route)
Step 1 of 1: malate dehydrogenase (quinone) (EC 1.1.5.4). Genes: mqo (AMS66_20040, A0A0M9BLC2)
  (S)-malate + a quinone = a quinol + oxaloacetate [RHEA:46012]

Sub-pathway: isocitrate from oxaloacetate
Step 1 of 2: citrate synthase (unknown stereospecificity) (EC 2.3.3.16); citrate (Si)-synthase (EC 2.3.3.1). Genes: AMS66_25910 (A0A0N1IWG5)
  oxaloacetate + acetyl-CoA + H2O = citrate + CoA + H(+) [RHEA:16845]
Step 2 of 2: aconitate hydratase (EC 4.2.1.3); 2-methylisocitrate dehydratase (EC 4.2.1.99). Genes: AMS66_04345 (A0A0M9BSX8)
  citrate = D-threo-isocitrate [RHEA:10336]
  (2S,3R)-3-hydroxybutane-1,2,3-tricarboxylate = 2-methyl-cis-aconitate + H2O [RHEA:17941]

Sub-pathway: succinate from succinyl-CoA (ligase route)
Step 1 of 1: succinate--CoA ligase (ADP-forming) (EC 6.2.1.5); succinate--CoA ligase (GDP-forming) (EC 6.2.1.4). Genes: sucC (AMS66_27455, A0A0M9BKR6), sucD (AMS66_27460, A0A0N0C2W7)
  succinate + ATP + CoA = succinyl-CoA + ADP + phosphate [RHEA:17661]
  GTP + succinate + CoA = succinyl-CoA + GDP + phosphate [RHEA:22120]
